Lipopolysaccharide biosynthesis in Sodalis praecaptivus

Class: Bacterial outer membrane biogenesis. Proteins placed by automatic annotation (unreviewed entries).

Member: 3-deoxy-manno-octulosonate-8-phosphatase (EC 3.1.3.45). Genes: kdsC (Sant_3698, W0I2L7)
  3-deoxy-alpha-D-manno-2-octulosonate-8-phosphate + H2O = 3-deoxy-alpha-D-manno-oct-2-ulosonate + phosphate [RHEA:11500]
Member: 3-deoxy-8-phosphooctulonate synthase (EC 2.5.1.55). Genes: kdsA (Sant_2109, W0HXB5)
  D-arabinose 5-phosphate + phosphoenolpyruvate + H2O = 3-deoxy-alpha-D-manno-2-octulosonate-8-phosphate + phosphate [RHEA:14053]
Member: UDP-4-amino-4-deoxy-L-arabinose formyltransferase (EC 2.1.2.13); UDP-glucuronic acid oxidase (UDP-4-keto-hexauronic acid decarboxylating) (EC 1.1.1.305). Genes: arnA (Sant_1032, W0HQH8)
  UDP-4-amino-4-deoxy-beta-L-arabinose + (6R)-10-formyltetrahydrofolate = UDP-4-deoxy-4-formamido-beta-L-arabinose + (6S)-5,6,7,8-tetrahydrofolate + H(+) [RHEA:24706]
  UDP-alpha-D-glucuronate + NAD(+) = UDP-beta-L-threo-pentopyranos-4-ulose + CO2 + NADH [RHEA:24702]
Member: UDP-4-amino-4-deoxy-L-arabinose aminotransferase (EC 2.6.1.87). Genes: arnB (Sant_1030, W0HQN2)
  UDP-4-amino-4-deoxy-beta-L-arabinose + 2-oxoglutarate = UDP-beta-L-threo-pentopyranos-4-ulose + L-glutamate [RHEA:24710]
Member: undecaprenyl-phosphate 4-deoxy-4-formamido-L-arabinose transferase (EC 2.4.2.53). Genes: arnC (Sant_1031, W0HV77)
  UDP-4-deoxy-4-formamido-beta-L-arabinose + di-trans,octa-cis-undecaprenyl phosphate = 4-deoxy-4-formamido-alpha-L-arabinopyranosyl di-trans,octa-cis-undecaprenyl phosphate + UDP [RHEA:27722]
Member: 4-deoxy-4-formamido-L-arabinose-phosphoundecaprenol deformylase (EC 3.5.1.n3). Genes: arnD (Sant_1033, W0HUA7)
  4-deoxy-4-formamido-alpha-L-arabinopyranosyl di-trans,octa-cis-undecaprenyl phosphate + H2O = 4-amino-4-deoxy-alpha-L-arabinopyranosyl di-trans,octa-cis-undecaprenyl phosphate + formate [RHEA:27734]
Member: Kdo2-lipid IVA acyltransferase (EC 2.3.1.241). Genes: lpxL (Sant_2494, W0HUU9)
  an alpha-Kdo-(2->4)-alpha-Kdo-(2->6)-lipid IVA + a fatty acyl-[ACP] = an alpha-Kdo-(2->4)-alpha-Kdo-(2->6)-(acyl)-lipid IVA + holo-[ACP] [RHEA:69396]
Member: acyl-Kdo2-lipid IVA acyltransferase (EC 2.3.1.243). Genes: lpxM (Sant_1692, W0HSD5)
  an alpha-Kdo-(2->4)-alpha-Kdo-(2->6)-(acyl)-lipid IVA + a fatty acyl-[ACP] = an alpha-Kdo-(2->4)-alpha-Kdo-(2->6)-lipid A + holo-[ACP] [RHEA:69400]
Member: Kdo2-lipid IVA palmitoleoyltransferase (EC 2.3.1.242). Genes: lpxP (Sant_2836, W0HVG7)
  an alpha-Kdo-(2->4)-alpha-Kdo-(2->6)-lipid IVA + a fatty acyl-[ACP] = an acyl-alpha-Kdo-(2->4)-alpha-Kdo-(2->6)-lipid IVA + holo-[ACP] [RHEA:74287]
Other members. Genes: arnE (Sant_1035, W0HQN6), arnF (Sant_1036, W0HV82)
